Mureine biosynthesis in Asaia bogorensis NBRC 16594

Genome GCF_001547995.1 (Alphaproteobacteria); 11 of 11 orthologous groups present.

- MurA, UDP-N-acetylglucosamine enolpyruvyl transferase (COG0766; EC 2.5.1.7): Asbog_RS13105 (WP_062165466.1, 420 aa)
- MurB, UDP-N-acetylmuramate dehydrogenase (COG0812; 1.3.1.98): Asbog_RS05025 (WP_062164298.1, 303 aa)
- MurC, UDP-N-acetylmuramate-alanine ligase (COG0773; EC 6.3.2.8): Asbog_RS05030 (WP_023977569.1, 472 aa)
- MurD, UDP-N-acetylmuramoylalanine-D-glutamate ligase (COG0771; EC 6.3.2.9): Asbog_RS05045 (WP_062164301.1, 455 aa)
- MurE, UDP-N-acetylmuramyl tripeptide synthase (COG0769; EC 6.3.2.13): Asbog_RS05060 (WP_062164303.1, 487 aa)
- MurF, UDP-N-acetylmuramyl pentapeptide synthase (COG0770; EC 6.3.2.10): Asbog_RS05055 (WP_062164302.1, 458 aa)
- Rfe, UDP-N-acetylmuramyl pentapeptide phosphotransferase/UDP-N-acetylglucosamine-1-phosphate transferase (COG0472; EC 2.7.8.13): Asbog_RS05050 (WP_023977565.1, 363 aa), Asbog_RS08670 (WP_062164822.1, 357 aa)
- MurG, UDP-N-acetylglucosamine:LPS N-acetylglucosamine transferase (COG0707; EC 2.4.1.227): Asbog_RS05035 (WP_062164299.1, 371 aa)
- MurI, Glutamate racemase (COG0796; EC 5.1.1.3): Asbog_RS08235 (WP_231944542.1, 275 aa)
- DdlA, D-alanine-D-alanine ligase (COG1181; EC 6.3.2.4): Asbog_RS05020 (WP_062164297.1, 312 aa)
- Alr, Alanine racemase (COG0787; EC 5.1.1.1): Asbog_RS00975 (WP_062163760.1, 381 aa)
